Organism: Mus musculus (translated from human by orthology)

Regulation collected from pathway and interaction resources:
1. Mad2l1bp (MAD2L1-binding protein) activates [this gene product] [HINT, HPRD, HuRI, InnateDB, IntAct, Lit-BM-17, SIGNOR, SPIKE; PMID 26324890, 29973720, 11591653, 16189514, 16169070, 19060904, 31515488, 32296183, 25092294]
2. Egfr (Epidermal growth factor receptor) activates [this gene product] [PhosphoSite, SIGNOR, Sparser, iPTMnet; PMID 32860853, 34111559]
3. Myc (Myc proto-oncogene protein) activates [this gene product] [SPIKE; PMID 17093053]
4. Plk3 acts on [this gene product] [HPRD, PhosphoPoint, SPIKE; PMID 16189514]
5. E2f4 (Transcription factor E2F4) regulates transcription of [this gene product] [ENCODE-proximal, HTRIdb, PAZAR, ReMap, DoRothEA confidence B; PMID 17531812]
6. Phosphorylation at Tyr56 by Egfr [PhosphoSite, SIGNOR, Sparser; PMID 32860853, 34111559]
7. Phosphorylation at Tyr206 by Egfr [PhosphoSite]
8. Binding partners, no direction known: Adam15 [HPRD, SPIKE; PMID 16189514]; Arl11 [HPRD, IntAct, SPIKE; PMID 16189514, 19060904, 31515488]; Asb13 [HPRD, HuRI, SPIKE; PMID 16189514]; Bkgd [HPRD, HuRI, IntAct; PMID 16189514, 19060904]; Card14 [HPRD, SPIKE; PMID 16189514]; Comt [HPRD, IntAct, SPIKE; PMID 16189514, 19060904]; Crmp1 [HPRD, SPIKE; PMID 16169070]; Cryba2 [HuRI, IntAct; PMID 19060904, 32296183]; Cyb5r2 [HPRD, HuRI, IntAct, SPIKE; PMID 16189514, 25416956]; D3Ertd751e [HuRI, IntAct; PMID 25416956, 31515488, 32296183]; Ddah2 [HPRD, HuRI, IntAct, SPIKE; PMID 16189514, 19060904, 32296183]; Dtx2 [HPRD, SPIKE; PMID 16189514, 16713569]; Fndc3b [HuRI, IntAct; PMID 25416956, 32296183]; Galt [HINT, HPRD, IntAct, SPIKE; PMID 26871637, 16189514]; Glyctk [HPRD, HuRI, IntAct, SPIKE; PMID 16189514, 19060904, 25416956, 32296183]; Gprin2 [HPRD, SPIKE; PMID 16189514]; Hdhd3 [HPRD, HuRI, IntAct, SPIKE; PMID 16189514, 19060904, 32296183]; Ints11 [HINT, HPRD, SPIKE; PMID 33961781, 16189514]; Krtap12-1 [HuRI, IntAct; PMID 25416956, 32296183]; Krtap12-20 [HuRI, IntAct; PMID 25416956, 32296183]; Krtap12-21 [HuRI, IntAct; PMID 25416956, 32296183]; Krtap12-22 [HuRI, IntAct; PMID 25416956, 32296183]; Krtap12-23 [HuRI, IntAct; PMID 25416956, 32296183]; Krtap3-2 [HPRD, SPIKE; PMID 16189514]; Krtap6-1 [HuRI, IntAct; PMID 32296183]; Krtap6-5 [HuRI, IntAct; PMID 32296183]; Lasp1 [HPRD, IntAct, SPIKE; PMID 16189514, 19060904, 21516116, 25416956]; Lnx1 [HPRD, HuRI, IntAct, SPIKE; PMID 16189514, 25416956, 29892012, 32296183, 16713569]; Loxl4 [HPRD, IntAct, SPIKE; PMID 16189514, 19060904, 25416956]; Meak7 [HPRD, IntAct; PMID 16189514, 19060904, 31515488]
9. Binding partners, no direction known: Mettl15 [HuRI, IntAct; PMID 25416956, 32296183]; Mpped2 [HuRI, IntAct; PMID 19060904, 25416956, 32296183]; Nif3l1 [HPRD, IntAct, SPIKE; PMID 16189514, 19060904, 16713569]; Nme4 [HPRD, HuRI, IntAct, SPIKE; PMID 16189514, 32296183]; Ntaq1 [HPRD, IntAct, SPIKE; PMID 16189514, 19060904]; Pbld1 [HPRD, IntAct; PMID 16189514, 25416956]; Plac8 [HPRD, SPIKE; PMID 16189514]; Plscr3 [HPRD, HuRI, IntAct, SPIKE; PMID 16189514, 25416956, 32296183]; Plscr4 [HPRD, HuRI, IntAct, SPIKE; PMID 16189514, 32296183]; Ppp2ca [HPRD, HuRI, IntAct, SPIKE; PMID 16189514, 19060904, 32296183]; Prkn [HPRD, IntAct, SPIKE; PMID 16189514, 19060904, 24722188]; Qars1 [HuRI, IntAct; PMID 25416956, 32296183]; Rbpms [HPRD, SPIKE; PMID 16189514, 16713569]; Rhox6 [HuRI, IntAct; PMID 19060904, 25416956, 32296183]; Rhox9 [HuRI, IntAct; PMID 19060904, 25416956, 32296183]; Sec24a [HPRD, SPIKE; PMID 16189514]; Selenbp1 [HPRD, HuRI, IntAct, SPIKE; PMID 16189514, 29892012, 31515488, 32296183]; Selenbp2 [HPRD, HuRI, IntAct, SPIKE; PMID 16189514, 29892012, 31515488, 32296183]; Sema4g [HPRD, SPIKE; PMID 16189514]; Smug1 [HPRD, SPIKE; PMID 16189514]; Spmip9 [HPRD, HuRI, IntAct, SPIKE; PMID 16189514, 25416956, 32296183]; Stambpl1 [HPRD, SPIKE; PMID 16189514]; Tinagl1 [HuRI, IntAct; PMID 25416956, 32296183]; [this gene product] [HINT, HPRD, HuRI, IntAct, Lit-BM-17; PMID 26324890, 29973720, 33597306, 11591653, 16189514, 16169070, 25416956, 32296183]; Znf655 [HPRD, SPIKE; PMID 16189514]

Target: Trip13
Identifier: Q3UA06
Protein name: Pachytene checkpoint protein 2 homolog